DUMP biosynthesis in Pseudaminobacter salicylatoxidans

Class: Pyrimidine metabolism. Proteins placed by automatic annotation (unreviewed entries).

Sub-pathway: dUMP from dCTP (dUTP route)
Step 2 of 2: dUTP diphosphatase (EC 3.6.1.23). Genes: dut (C7441_12622, A0A316BKL5)
  dUTP + H2O = dUMP + diphosphate + H(+) [RHEA:10248]
